Target: Wdr6
Organism: Rattus norvegicus (translated from human by orthology)
Identifier: A0A8I6AWT4

Regulation collected from pathway and interaction resources:
Nr1i2 (Nuclear receptor subfamily 1 group I member 2) induces transcription of Wdr6 [HTRI, HTRIdb, DoRothEA confidence D; PMID 19129222]
Binding partners, no direction known: A6HBG8 [HPRD, SPIKE; PMID 16189514]; A6KDS9 [HuRI, IntAct; PMID 25416956, 32296183]; Cdc42ep4 [HPRD, SPIKE; PMID 16189514]